Organism: Gallus gallus

Inferred computationally, by protein orthology, from the curated human pathway; names of forms and residue numbers follow that pathway's proteins.

Steps in order:

1. PAK1 binds ARHGEF6
Inputs: PAK1 + ARHGEF6
Outputs: Active PAK1:ARHGEF6
Location: cytosol
Where:
  Active PAK1:ARHGEF6 = complex of PAK1, ARHGEF6
PMID: 12887923
Next: step 2

2. PAK1:ARHGEF6 complex binds G-protein beta-gamma complex
Inputs: G-protein beta-gamma complex [plasma membrane] + Active PAK1:ARHGEF6 [cytosol]
Outputs: G-protein beta-gamma complex:Active PAK1:ARHGEF6 [plasma membrane]
Where:
  G-protein beta-gamma complex = complex of G-protein gamma subunit, GNB
  G-protein gamma subunit = any of GNG2 (RCJMB04_22c19), GNG5, GNG7, GNGT2, GNG10, GNG11, GNG12
  GNB = any of GNB1, GNB3, GNB4, GNB5
  G-protein beta-gamma complex:Active PAK1:ARHGEF6 = complex of G-protein beta-gamma complex, Active PAK1:ARHGEF6
PMID: 12887923
Follows, from another pathway: The Ligand:GPCR:Gi complex dissociates; The Ligand:GPCR:Gz complex dissociates; The Ligand:GPCR:Gq complex dissociates; The Ligand:GPCR:G12/13 complex dissociates; G-protein subunits dissociate from WNT:FZD complex; Dissociation of the P2Y purinoceptor 12:Gi complex; Dissociation of the P2Y purinoceptor 1:Gq complex; Thrombin-activated PARs:Gq (active) dissociate; Thrombin-activated PARs:G12/13 (active) dissociate
Next: step 3

3. CDC42 binds GNB/GNG:PAK1:ARHGEF6 complex
Inputs: CDC42 + G-protein beta-gamma complex:Active PAK1:ARHGEF6
Outputs: G-protein beta-gamma complex:PAK1:ARHGEF6:CDC42
Location: plasma membrane
Where:
  G-protein beta-gamma complex:PAK1:ARHGEF6:CDC42 = complex of CDC42, G-protein beta-gamma complex:Active PAK1:ARHGEF6
PMID: 12887923
Next: step 4

4. CDC42 in GNB/GNG:PAK1:ARHGEF6:CDC42 is activated
Inputs: G-protein beta-gamma complex:PAK1:ARHGEF6:CDC42
Outputs: G-protein beta-gamma complex:Active PAK1:ARHGEF6:Active CDC42
Location: plasma membrane
Enzyme or catalyst: G-protein beta-gamma complex:PAK1:ARHGEF6:CDC42, guanyl-nucleotide exchange factor activity (active unit: ARHGEF6)
Where:
  G-protein beta-gamma complex:Active PAK1:ARHGEF6:Active CDC42 = complex of CDC42:GTP, G-protein beta-gamma complex:Active PAK1:ARHGEF6
  CDC42:GTP = complex of GTP, CDC42
PMID: 12887923
Next: step 5

5. PAK1 in GNB/GNG:PAK1:ARHGEF6:Active CDC42 is activated
Inputs: G-protein beta-gamma complex:Active PAK1:ARHGEF6:Active CDC42
Outputs: G-protein beta-gamma complex:Active PAK1:ARHGEF6:Active CDC42
Location: plasma membrane
PMID: 12887923
Next: step 6

6. Active PAK1 and Active CDC42 dissociates from GNB/GNG:PAK1:ARHGEF6:CDC42 complex
Inputs: G-protein beta-gamma complex:Active PAK1:ARHGEF6:Active CDC42 [plasma membrane]
Outputs: PAK1 [cytosol] + G-protein beta-gamma complex [plasma membrane] + CDC42:GTP [plasma membrane] + ARHGEF6 [cytosol]
PMID: 12887923

Members (14): ARHGEF6, CDC42, GNB1, GNB3, GNB4, GNB5, GNG10, GNG11, GNG12, GNG5, GNG7, GNGT2, PAK1, RCJMB04_22c19

These steps make up the pathway: G beta:gamma signalling through CDC42
Reactome R-GGA-8964616

Parent pathway: G-protein beta:gamma signalling

PMID: 12887923